Organism: Kribbella jiaozuonensis. Proteins placed by automatic annotation (unreviewed entries).

Member: aldose 1-epimerase (EC 5.1.3.3). Genes: FDA38_25490 (A0A4U3LRR3)
  alpha-D-glucose = beta-D-glucose [RHEA:10264]

Pathway: hexose metabolism (carbohydrate metabolism) in Kribbella jiaozuonensis.
